EMBL GEMs Sanguibacter gelidistatuariae ISLP 3: Inorganic Ion Transport and Metabolism
Organism: Sanguibacter gelidistatuariae ISLP 3
39 reactions and 24 genes.
The model file names no subsystems; reactions are grouped by the subsystem or pathway that their identifiers have in BiGG, VMH, KEGG or MetaCyc, so a group may be only a fragment of its pathway.

reaction | equation | compartment | EC | gene rule | PMID
Chloride transport out via proton antiport (2:1) (periplasm) | H+ [cytosol] + 2 Chloride [periplasm] -> 2 Chloride [cytosol] + H+ [periplasm] | several | - | - | -
Cobalt (Co+2) ABC transporter (periplasm) | ATP [cytosol] + Co2+ [cytosol] + H2O [cytosol] -> ADP [cytosol] + H+ [cytosol] + Phosphate [cytosol] + Co2+ [periplasm] | several | - | WP_093185174.1 | -
Cobalt (Co+2) transport out via proton antiport (periplasm) | Co2+ [cytosol] + H+ [periplasm] -> H+ [cytosol] + Co2+ [periplasm] | several | - | WP_093180920.1 | -
Copper (Cu+2) ABC transporter (periplasm) | ATP [cytosol] + Cu2+ [cytosol] + H2O [cytosol] -> ADP [cytosol] + H+ [cytosol] + Phosphate [cytosol] + Cu2+ [periplasm] | several | 3.6.3.4 | WP_093184986.1 or WP_093185174.1 | -
Glycosyl transferase | Enterochelin + UDPglucose -> H+ + UDP + Enterobactin monoglycosylated | cytosol | - | - | -
Glycosyl transferase | UDPglucose + Enterobactin monoglycosylated -> H+ + UDP + Salmochelin-S4 | cytosol | - | - | -
FMNH2-dependent monooxygenase | Reduced FMN + Isethionic acid + O2 -> FMN + Glycolaldehyde + H+ + H2O + Sulfite | cytosol | 1.14.14.5 | WP_093180695.1 | -
FMNH2-dependent monooxygenase (methanesulfonate) | Reduced FMN + Methanesulfonate + O2 -> Formaldehyde + FMN + H+ + H2O + Sulfite | cytosol | 1.14.14.5 | WP_093180695.1 | -
FMNH2-dependent monooxygenase (ethanesulfonate) | Ethanesulfonate + Reduced FMN + O2 -> Acetaldehyde + FMN + H+ + H2O + Sulfite | cytosol | - | WP_093180695.1 | -
FMNH2-dependent monooxygenase (butanesulfonate) | Butanesulfonate + Reduced FMN + O2 -> Butanal + FMN + H+ + H2O + Sulfite | cytosol | 1.14.14.5 | WP_093180695.1 | -
FMNH2-dependent monooxygenase (sulfoacetate) | Reduced FMN + O2 + Sulfoacetate -> FMN + Glyoxylate + H+ + H2O + Sulfite | cytosol | - | WP_093180695.1 | -
Iron (II) transport via ABC system (periplasm) | ATP [cytosol] + H2O [cytosol] + Fe2+ [periplasm] -> ADP [cytosol] + Fe2+ [cytosol] + H+ [cytosol] + Phosphate [cytosol] | several | - | WP_093181033.1 or WP_093184915.1 | -
Iron (II) transport in via proton symport (periplasm) | Fe2+ [periplasm] + H+ [periplasm] -> Fe2+ [cytosol] + H+ [cytosol] | several | - | WP_093180602.1 | -
Magnesium (Mg+2) ABC transporter (ubtake, periplasm) | ATP [cytosol] + H2O [cytosol] + Magnesium [periplasm] -> ADP [cytosol] + H+ [cytosol] + Magnesium [cytosol] + Phosphate [cytosol] | several | 3.6.3.2 | WP_093181732.1 or WP_093182031.1 or WP_093182081.1 or WP_093183280.1 | -
Molybdate transport via ABC system (periplasm) | ATP [cytosol] + H2O [cytosol] + Molybdate [periplasm] -> ADP [cytosol] + H+ [cytosol] + Molybdate [cytosol] + Phosphate [cytosol] | several | 3.6.3.29 | WP_093180453.1 and WP_093181243.1 and WP_093184871.1 | -
Sodium proton antiporter (H:NA is 2) (periplasm) | Sodium [cytosol] + 2 H+ [periplasm] -> 2 H+ [cytosol] + Sodium [periplasm] | several | - | WP_093182451.1 or WP_093185456.1 | -
Sodium transport out via proton antiport (cytoplasm to periplasm) | Sodium [cytosol] + H+ [periplasm] -> H+ [cytosol] + Sodium [periplasm] | several | - | WP_093183287.1 | -
Ammonia reversible transport (periplasm) | Ammonium [periplasm] <-> Ammonium [cytosol] | several | - | none (spontaneous) | -
Phosphate reversible transport via symport (periplasm) | H+ [periplasm] + Phosphate [periplasm] <-> H+ [cytosol] + Phosphate [cytosol] | several | - | WP_093181293.1 | -
Salmochelin S4 Fe III transport via ABC system periplasm | ATP [cytosol] + H2O [cytosol] + Salmochelin-S4-Fe-III [periplasm] -> ADP [cytosol] + H+ [cytosol] + Phosphate [cytosol] + Salmochelin-S4-Fe-III [cytosol] | several | - | - | -
Salmochelin S4 Fe III reduction Fe III unloading | FADH2 + 2 Salmochelin-S4-Fe-III -> FAD + 2 Fe2+ + 2 H+ + 2 Salmochelin-S4 | cytosol | - | - | -
Salmochelin S4 transport secretion periplasm | H+ [periplasm] + Salmochelin-S4 [periplasm] -> H+ [cytosol] + Salmochelin-S4 [extracellular space] | several | - | - | -
Sulfate transport via ABC system (periplasm) | ATP [cytosol] + H2O [cytosol] + Sulfate [periplasm] -> ADP [cytosol] + H+ [cytosol] + Phosphate [cytosol] + Sulfate [cytosol] | several | 3.6.3.25 | WP_093180453.1 and WP_093181243.1 and WP_093184871.1 | -
Thiosulfate transport via ABC system (periplasm) | ATP [cytosol] + H2O [cytosol] + Thiosulfate [periplasm] -> ADP [cytosol] + H+ [cytosol] + Phosphate [cytosol] + Thiosulfate [cytosol] | several | 3.6.3.25 | WP_093180453.1 and WP_093181243.1 and WP_093184871.1 | -
Cadmium (Cd+2) ABC transporter (periplasm) | ATP [cytosol] + Cadmium [cytosol] + H2O [cytosol] -> ADP [cytosol] + H+ [cytosol] + Phosphate [cytosol] + Cadmium [periplasm] | several | 3.6.3.46 | WP_093185174.1 | -
Cadmium (+2) transport in via permease (no H+) | Cadmium [periplasm] -> Cadmium [cytosol] | several | - | - | -
Cadmium (Cd+2) transport out via proton antiport (periplasm) | Cadmium [cytosol] + H+ [periplasm] -> H+ [cytosol] + Cadmium [periplasm] | several | - | WP_093180920.1 | -
Potassium transport in via proton symport (periplasm) | H+ [periplasm] + Potassium [periplasm] -> H+ [cytosol] + Potassium [cytosol] | several | - | WP_093183392.1 | -
Potassium transport out via proton antiport (periplasm) | Potassium [cytosol] + H+ [periplasm] -> H+ [cytosol] + Potassium [periplasm] | several | - | WP_093183287.1 | -
Manganese (Mn+2) transport out via proton antiport (periplasm) | Mn2+ [cytosol] + H+ [periplasm] -> H+ [cytosol] + Mn2+ [periplasm] | several | - | WP_093180920.1 | -
Manganese Mn2 transport via ABC system periplasm | ATP [cytosol] + H2O [cytosol] + Mn2+ [periplasm] -> ADP [cytosol] + H+ [cytosol] + Mn2+ [cytosol] + Phosphate [cytosol] | several | 3.6.3.35 | WP_093184147.1 and WP_093184148.1 and WP_093184150.1 | -
Nickle (Ni+2) ABC transporter (periplasm) | ATP [cytosol] + H2O [cytosol] + Nickel [cytosol] -> ADP [cytosol] + H+ [cytosol] + Phosphate [cytosol] + Nickel [periplasm] | several | 3.6.3.24 | WP_093185174.1 | -
Nickel transport via ABC system (uptake, periplasm) | ATP [cytosol] + H2O [cytosol] + Nickel [periplasm] -> ADP [cytosol] + H+ [cytosol] + Nickel [cytosol] + Phosphate [cytosol] | several | 3.6.3.24 | WP_093182031.1 | -
Nickle (Ni+2) transport out via proton antiport (periplasm) | Nickel [cytosol] + H+ [periplasm] -> H+ [cytosol] + Nickel [periplasm] | several | - | WP_093180920.1 | -
Nitrite transport in via proton symport, reversible (periplasm) | H+ [periplasm] + Nitrite [periplasm] <-> H+ [cytosol] + Nitrite [cytosol] | several | - | WP_093181334.1 | -
Nitrate transport in via nitrite antiport (periplasm) | Nitrite [cytosol] + Nitrate [periplasm] -> Nitrate [cytosol] + Nitrite [periplasm] | several | - | WP_093180355.1 | -
Zinc (Zn+2) ABC transporter, efflux (periplasm) | ATP [cytosol] + H2O [cytosol] + Zinc [cytosol] -> ADP [cytosol] + H+ [cytosol] + Phosphate [cytosol] + Zinc [periplasm] | several | 3.6.3.5 | WP_093185174.1 | -
Zinc (Zn+2) transport via ABC system (periplasm) | ATP [cytosol] + H2O [cytosol] + Zinc [periplasm] -> ADP [cytosol] + H+ [cytosol] + Phosphate [cytosol] + Zinc [cytosol] | several | 3.6.3.5 | WP_093184147.1 and WP_093184148.1 and WP_093184150.1 | -
Zinc (Zn+2) transport out via proton antiport (periplasm) | Zinc [cytosol] + H+ [periplasm] -> H+ [cytosol] + Zinc [periplasm] | several | - | WP_093180920.1 | -

Genes: WP_093185174.1, WP_093180920.1, WP_093184986.1, WP_093180695.1, WP_093181033.1, WP_093184915.1, WP_093180602.1, WP_093183392.1, WP_093183287.1, WP_093181732.1, WP_093182031.1, WP_093182081.1, WP_093183280.1, WP_093184147.1, WP_093184148.1, WP_093184150.1, WP_093180453.1, WP_093181243.1, WP_093184871.1, WP_093182451.1, WP_093185456.1, WP_093181334.1, WP_093180355.1, WP_093181293.1